1389922.10 (emmamglass/ProbioticsAndWomensHealth): Glyoxylate and dicarboxylate metabolism
Organism: Achromobacter mucicolens
18 reactions and 56 genes.
The model file names no subsystems; reactions are grouped by the subsystem or pathway that their identifiers have in BiGG, VMH, KEGG or MetaCyc, so a group may be only a fragment of its pathway.
Identifiers like axy:AXYL_05245 are KEGG genes, often of other species, which seem to stand in for this genome's matching genes.

- Tartrate + NAD ⇌ Oxaloglycolate + NADH + H+ in the cytosol. tartrate dehydrogenase (EC 1.1.1.93), encoded by axy:AXYL_05245 or asw:CVS48_14360.
- meso-Tartrate + NAD ⇌ NADH + H+ + Oxaloglycolate in the cytosol. meso-Tartaric acid:NAD+ oxidoreductase (EC 1.1.1.93), encoded by axy:AXYL_05245 or asw:CVS48_14360.
- D-threo-Isocitric acid ⇌ Succinate + Glyoxalate in the cytosol. ICL (EC 4.1.3.1), encoded by ais:BUW96_11055.
- Glycolate + NADP ⇌ Glyoxalate + NADPH + H+ in the cytosol. Glyoxylate Reductase (Nadp+) (EC 1.1.1.26, 1.1.1.79), encoded by pacr:FXN63_12210 or achb:DVB37_03200 or achb:DVB37_00115.
- NAD + Glycolate ⇌ NADH + Glyoxalate + H+ in the cytosol. Glycolate dehydrogenase (NAD) (EC 1.1.1.26, 1.1.1.29, 1.1.99.14), encoded by btrm:SAMEA390648702387.
- 4-Hydroxy-2-oxoglutarate ⇌ Pyruvate + Glyoxalate in the cytosol. 2-Keto-4-Hydroxyglutaric Aldolase (EC 4.1.3.16, 4.1.3.42), encoded by asw:CVS48_01645 or dor:Desor_3029.
- Tartrate → Oxaloacetate + H2O in the cytosol. (R,R)-Tartrate Hydro-Lyase (Oxaloacetate-Forming) (EC 4.2.1.32), encoded by axy:AXYL_01148 or ais:BUW96_20495.
- Hydroxypyruvate ⇌ Tartronate semialdehyde in the cytosol. Hydroxypyruvate Aldose-Ketose-Isomerase (EC 5.3.1.22), encoded by mpt:Mpe_A3533.
- D-Ribulose 1,5-bisphosphate + O2 → 2 H+ + 3-Phosphoglycerate + 2-Phosphoglycolate in the cytosol. D-Ribulose 1,5-bisphosphate carboxy-lyase (dimerizing) (EC 4.1.1.-, 4.1.1.39), encoded by abs:AZOBR_p210197 or asw:CVS48_21430.
- 2-Phosphoglycolate + H2O → Phosphate + Glycolate in the cytosol. Phosphoglycolate Phosphatase, Glyoxysomal (EC 3.1.3.18), encoded by pamn:JCM7685_2691 or bme:BMEI1446 or pseb:EOK75_11865 or ssal:SPISAL_01740 or axn:AX27061_0370 or ais:BUW96_23825 or bme:BMEII0327 or achb:DVB37_05925.
- O2 + Glycolate → H2O2 + Glyoxalate in the cytosol. (S)-2-Hydroxy-Acid Oxidase (EC 1.1.3.15), encoded by sba:Sulba_1659 or axy:AXYL_01911 or ais:BUW96_00265 or ais:BUW96_00270.
- (R)-3-Hydroxybutanoyl-CoA ⇌ H2O + Crotonyl-CoA in the cytosol. (3R)-3-Hydroxybutanoyl-CoA hydro-lyase (EC 4.2.1.55), encoded by acid:CBP33_00370 or lho:LOOC260_120320.
- (R)-3-Hydroxybutanoyl-CoA + NADP ⇌ NADPH + H+ + Acetoacetyl-CoA in the cytosol. (R)-3-Hydroxybutanoyl-CoA:NADP+ oxidoreductase (EC 1.1.1.36), encoded by axy:AXYL_01381 or axo:NH44784_028891 or ais:BUW96_18080.
- 2 H2O2 → 2 H2O + O2 in the cytosol. CAT (EC 1.11.1.21, 1.11.1.6), encoded by bpt:Bpet4899 or axy:AXYL_06528 or rsa:RSal33209_0845 or achb:DVB37_14745.
- H2O + 10-Formyltetrahydrofolate ⇌ Formate + H+ + Tetrahydrofolate in the cytosol. Formyltetrahydrofolate Hydrolase (EC 3.5.1.10), encoded by asw:CVS48_01740.
- NAD + Formate → NADH + CO2 in the cytosol. Nad+ Oxidoreductase (EC 1.17.1.9, 1.2.1.2), encoded by axy:AXYL_05191 or axy:AXYL_05190 or adt:APT56_01935 or atu:Atu1548 or ais:BUW96_27350 or star:G3545_26010 or axy:AXYL_05189 or sul:SYO3AOP1_0029 or axo:NH44784_018461 or adt:APT56_22925.
- Glycine + Tetrahydrofolate + NAD ⇌ NH3 + 5-10-Methylenetetrahydrofolate + NADH + CO2 in the cytosol. Aminomethyltransferase (EC 1.4.4.2, 1.8.1.4, 2.1.2.10), encoded by axy:AXYL_05935 or ais:BUW96_16885 or ais:BUW96_06995 or achb:DVB37_09960 or asw:CVS48_27800 or ais:BUW96_16880 or ais:BUW96_16875 or mym:A176_000558 or achb:DVB37_10305.
- Ethylmalonyl-CoA ⇌ (2R)-ethylmalonyl-CoA in the cytosol. (2S)-ethylmalonyl-CoA epimerase (EC 5.1.99.1), encoded by ccup:BKK81_19465.